# Cytoskeleton organisation > microfilament network > actin polymerisation > Arp2/3 actin polymerization initiation complex > component ArpC3

Organism: Olea europaea
Source: MapMan bin assignment (PLAZA 5.0)

Genes assigned to this bin (1):
- Oeu000523.1

Identifier: 20.2.2.1.5
Parent bin: Cytoskeleton organisation > microfilament network > actin polymerisation > Arp2/3 actin polymerization initiation complex
